Protein homeostasis > ubiquitin-proteasome system > N-degron pathways > Pro/N-degron pathway > GID ubiquitination complex > deubiquitinase component (GID6/UBP14)
Chenopodium quinoa, MapMan bin assignment (PLAZA 5.0)

Identifier: 19.2.1.3.1.6
Parent bin: Protein homeostasis > ubiquitin-proteasome system > N-degron pathways > Pro/N-degron pathway > GID ubiquitination complex

Genes assigned to this bin (2):
- LOC110684501 (ubiquitin carboxyl-terminal hydrolase 14-like)
- LOC110693180 (ubiquitin carboxyl-terminal hydrolase 14-like)
